# External stimuli response > salinity > SOS (Salt Overly Sensitive) signalling pathway > SOS3-SOS2 signalling > protein kinase (SOS2)

Organism: Physcomitrium patens
Source: MapMan bin assignment (MapMan store resource 542)

Genes assigned to this bin (2):
- pp3c12_210v3.1
- pp3c15_1210v3.1

Identifier: 26.6.1.1.2
Parent bin: External stimuli response > salinity > SOS (Salt Overly Sensitive) signalling pathway > SOS3-SOS2 signalling
